Protein modification > phosphorylation > protein serine/threonine phosphatase superfamily > PPP Fe-Zn-dependent phosphatase families
Oryza sativa ssp. japonica, MapMan bin assignment (PLAZA 5.0)

Identifier: 18.4.25.1
Parent bin: Protein modification > phosphorylation > protein serine/threonine phosphatase superfamily
Child terms with annotated genes: Protein modification > phosphorylation > protein serine/threonine phosphatase superfamily > PPP Fe-Zn-dependent phosphatase families > PP1-class phosphatase (4); Protein modification > phosphorylation > protein serine/threonine phosphatase superfamily > PPP Fe-Zn-dependent phosphatase families > PP2A-class  phosphatase complexes (20); Protein modification > phosphorylation > protein serine/threonine phosphatase superfamily > PPP Fe-Zn-dependent phosphatase families > PP4-class phosphatase complex (3); Protein modification > phosphorylation > protein serine/threonine phosphatase superfamily > PPP Fe-Zn-dependent phosphatase families > PP5-class phosphatase (1); Protein modification > phosphorylation > protein serine/threonine phosphatase superfamily > PPP Fe-Zn-dependent phosphatase families > PP6-class phosphatase (1); Protein modification > phosphorylation > protein serine/threonine phosphatase superfamily > PPP Fe-Zn-dependent phosphatase families > PPKL-class phosphatase (BSU/BSL) (3); Protein modification > phosphorylation > protein serine/threonine phosphatase superfamily > PPP Fe-Zn-dependent phosphatase families > Shewanella-like phosphatase (SLP) (2)

Protein modification > phosphorylation > protein serine/threonine phosphatase superfamily > PPP Fe-Zn-dependent phosphatase families > PP1-class phosphatase (4):
LOC4326473 LOC4331166 LOC4340228 LOC4345748

Protein modification > phosphorylation > protein serine/threonine phosphatase superfamily > PPP Fe-Zn-dependent phosphatase families > PP2A-class  phosphatase complexes (20):
- LOC4346507 (serine/threonine-protein phosphatase 2A 65 kDa regulatory subunit A)
- LOC4334757 (serine/threonine protein phosphatase 2A 57 kDa regulatory subunit B')
- LOC4348601 (serine/threonine-protein phosphatase PP2A-4 catalytic subunit-like)
- OSJNBb0070O09.3
- LOC4339558 (serine/threonine protein phosphatase 2A 57 kDa regulatory subunit B')
- LOC4341364 (serine/threonine-protein phosphatase PP2A-1 catalytic subunit-like)
- LOC4328769 (serine/threonine protein phosphatase 2A 55 kDa regulatory subunit B)
- LOC4331747 (serine/threonine-protein phosphatase PP2A-4 catalytic subunit-like)
- LOC4341313 (serine/threonine protein phosphatase 2A 55 kDa regulatory subunit B)
- LOC4347742 (serine/threonine protein phosphatase 2A 57 kDa regulatory subunit B')
- LOC4337821 (probable serine/threonine-protein phosphatase 2A regulatory subunit B'' subunit TON2)
- LOC4348893 (probable serine/threonine protein phosphatase 2A regulatory subunit B''delta)
- LOC4344549 (serine/threonine protein phosphatase 2A 57 kDa regulatory subunit B')
- LOC4334494 (serine/threonine-protein phosphatase PP2A-2 catalytic subunit-like)
- LOC4328580 (serine/threonine protein phosphatase 2A regulatory subunit B''beta)
- LOC4337970 (serine/threonine protein phosphatase 2A 57 kDa regulatory subunit B')
- LOC4336207 (serine/threonine protein phosphatase 2A 57 kDa regulatory subunit B')
- LOC9270873 (serine/threonine protein phosphatase 2A 55 kDa regulatory subunit B)
- LOC4328734 (serine/threonine-protein phosphatase PP2A-3 catalytic subunit-like)
- LOC4342912 (serine/threonine protein phosphatase 2A 57 kDa regulatory subunit B')

Protein modification > phosphorylation > protein serine/threonine phosphatase superfamily > PPP Fe-Zn-dependent phosphatase families > PP4-class phosphatase complex (3):
LOC4326847, LOC4340824, LOC4346619

Protein modification > phosphorylation > protein serine/threonine phosphatase superfamily > PPP Fe-Zn-dependent phosphatase families > PP5-class phosphatase (1):
- LOC4338070 (serine/threonine-protein phosphatase 5)

Protein modification > phosphorylation > protein serine/threonine phosphatase superfamily > PPP Fe-Zn-dependent phosphatase families > PP6-class phosphatase (1):
- LOC4325641 (phytochrome-associated serine/threonine-protein phosphatase)

Protein modification > phosphorylation > protein serine/threonine phosphatase superfamily > PPP Fe-Zn-dependent phosphatase families > PPKL-class phosphatase (BSU/BSL) (3):
LOC107277011, LOC4337785, LOC4352808

Protein modification > phosphorylation > protein serine/threonine phosphatase superfamily > PPP Fe-Zn-dependent phosphatase families > Shewanella-like phosphatase (SLP) (2):
LOC4350234, LOC4348542
